7-cyano-7-deazaguanine biosynthesis in Sphingobium fontiphilum

Class: Purine metabolism. Proteins placed by automatic annotation (unreviewed entries).

Member: 7-carboxy-7-deazaguanine synthase (EC 4.3.99.3). Genes: queE (GGR44_002121, A0A7W6GPI8)
  6-carboxy-5,6,7,8-tetrahydropterin + H(+) = 7-carboxy-7-carbaguanine + NH4(+) [RHEA:27974]
Member: 7-cyano-7-deazaguanine synthase (EC 6.3.4.20). Genes: queC (GGR44_002120, A0A7W6GPE0)
  7-carboxy-7-carbaguanine + NH4(+) + 2 ATP = 7-cyano-7-carbaguanine + 2 AMP + 2 diphosphate + 2 H(+) [RHEA:27982]
